(R)-pantothenate biosynthesis in Lysobacter silvisoli

Class: Cofactor biosynthesis. Proteins placed by automatic annotation (unreviewed entries).

Sub-pathway: (R)-pantoate from 3-methyl-2-oxobutanoate
Step 1 of 2: 3-methyl-2-oxobutanoate hydroxymethyltransferase (EC 2.1.2.11). Genes: panB (DX914_07080, A0A371K4S9)
  (6R)-5,10-methylene-5,6,7,8-tetrahydrofolate + 3-methyl-2-oxobutanoate + H2O = 2-dehydropantoate + (6S)-5,6,7,8-tetrahydrofolate [RHEA:11824]

Sub-pathway: beta-alanine from L-aspartate
Step 1 of 1: aspartate 1-decarboxylase (EC 4.1.1.11). Genes: panD (DX914_07070, A0A371K4R4)
  L-aspartate + H(+) = beta-alanine + CO2 [RHEA:19497]

Sub-pathway: (R)-pantothenate from (R)-pantoate and beta-alanine
Step 1 of 1: pantoate--beta-alanine ligase (AMP-forming) (EC 6.3.2.1). Genes: panC (DX914_07075, A0A371K4K6)
  (R)-pantoate + beta-alanine + ATP = (R)-pantothenate + AMP + diphosphate + H(+) [RHEA:10912]
